RNA biosynthesis > transcriptional regulation > AHL transcription factor superfamily
Zea mays, MapMan bin assignment (MapMan store resource 537)

Identifier: 15.5.8
Parent bin: RNA biosynthesis > transcriptional regulation
Child terms with annotated genes: RNA biosynthesis > transcriptional regulation > AHL transcription factor superfamily > clade-A transcription factor (AHL) (21); RNA biosynthesis > transcriptional regulation > AHL transcription factor superfamily > clade-B transcription factor (AHL) (15)

RNA biosynthesis > transcriptional regulation > AHL transcription factor superfamily > clade-A transcription factor (AHL) (21):
- LOC100273351 (AT-hook motif nuclear-localized protein 26)
- LOC100280097 (uncharacterized LOC100280097)
- LOC100280601 (uncharacterized LOC100280601)
- LOC100284459 (DNA-binding protein)
- LOC100284596 (uncharacterized LOC100284596)
- LOC100284873 (DNA-binding protein)
- LOC100286078 (uncharacterized LOC100286078)
- LOC100286293 (DNA-binding protein)
- LOC100304287 (uncharacterized LOC100304287)
- LOC100384452 (AT-hook motif nuclear-localized protein 29)
- LOC103627644 (AT-hook motif nuclear-localized protein 25)
- LOC103629448 (AT-hook motif nuclear-localized protein 18-like)
- LOC103638353 (AT-hook motif nuclear-localized protein 25)
- LOC103638777 (AT-hook motif nuclear-localized protein 27)
- LOC103641260 (AT-hook motif nuclear-localized protein 23)
- LOC103641941 (AT-hook motif nuclear-localized protein 23)
- LOC103643159 (AT-hook motif nuclear-localized protein 17)
- LOC103646009 (AT-hook motif nuclear-localized protein 23)
- LOC103647499 (AT-hook motif nuclear-localized protein 17)
- LOC109946013 (AT-hook motif nuclear-localized protein 23)
- Zm00001d042060

RNA biosynthesis > transcriptional regulation > AHL transcription factor superfamily > clade-B transcription factor (AHL) (15):
LOC100191677, LOC100192715, LOC100192880, LOC100217167, LOC100272943, LOC100282073, LOC100282121, LOC100283344, LOC100283408, LOC100283605, LOC100283776, LOC100284796, LOC100285532, LOC103632938, LOC107303347
